FMN biosynthesis in Chryseobacterium taiwanense

Class: Cofactor biosynthesis. Proteins placed by automatic annotation (unreviewed entries).

Sub-pathway: FMN from riboflavin (ATP route)
Step 1 of 1: riboflavin kinase (EC 2.7.1.26); FAD synthase (EC 2.7.7.2). Genes: RM51_16725 (A0A0B4E4B8)
  riboflavin + ATP = FMN + ADP + H(+) [RHEA:14357]
  FMN + ATP + H(+) = FAD + diphosphate [RHEA:17237]
